FMN biosynthesis in Tenuifilum thalassicum

Class: Cofactor biosynthesis. Proteins placed by automatic annotation (unreviewed entries).

Sub-pathway: FMN from riboflavin (ATP route)
Step 1 of 1: riboflavin kinase (EC 2.7.1.26); FAD synthase (EC 2.7.7.2). Genes: FHG85_03035 (A0A7D4BDE8), FHG85_08305 (A0A7D4C9J4)
  riboflavin + ATP = FMN + ADP + H(+) [RHEA:14357]
  FMN + ATP + H(+) = FAD + diphosphate [RHEA:17237]
